L-methionine biosynthesis via de novo pathway in Pacificitalea manganoxidans

Class: Amino-acid biosynthesis. Proteins placed by automatic annotation (unreviewed entries).

Sub-pathway: L-homocysteine from O-succinyl-L-homoserine
Step 1 of 1. Genes: metZ (CBW24_05195, A0A291LXJ4)
  O-succinyl-L-homoserine + hydrogen sulfide = L-homocysteine + succinate [RHEA:27826]

Sub-pathway: L-homoserine from L-aspartate
Step 1 of 3: aspartate kinase (EC 2.7.2.4). Genes: CBW24_11425 (A0A291M0R3)
  L-aspartate + ATP = 4-phospho-L-aspartate + ADP [RHEA:23776]
Step 2 of 3: aspartate-semialdehyde dehydrogenase (EC 1.2.1.11). Genes: asd (CBW24_14700, A0A291M2H3)
  L-aspartate 4-semialdehyde + phosphate + NADP(+) = 4-phospho-L-aspartate + NADPH + H(+) [RHEA:24284]

Sub-pathway: L-methionine from L-homocysteine (MetE route)
Step 1 of 1: 5-methyltetrahydropteroyltriglutamate--homocysteine S-methyltransferase (EC 2.1.1.14). Genes: metE (CBW24_07715, A0A291LYS8)
  5-methyltetrahydropteroyltri-L-glutamate + L-homocysteine = tetrahydropteroyltri-L-glutamate + L-methionine [RHEA:21196]

Sub-pathway: O-acetyl-L-homoserine from L-homoserine
Step 1 of 1: homoserine O-acetyltransferase (EC 2.3.1.31). Genes: metAA (CBW24_10320, A0A291M0V8)
  L-homoserine + acetyl-CoA = O-acetyl-L-homoserine + CoA [RHEA:13701]

Not placed at a step:
Other members. Genes: CBW24_04190 (A0A291LXN9)
